Regulon: C.cajan_39848 targets
Species: Cajanus cajan
Database: PlantRegMap
Method: promoter scan with the factor's binding motif, no further support

Genes with the motif in their promoter (1297):
C.cajan_00054, C.cajan_00062, C.cajan_00107, C.cajan_00155, C.cajan_00177, C.cajan_00249, C.cajan_00257, C.cajan_00261, C.cajan_00299, C.cajan_00306, C.cajan_00315, C.cajan_00325, C.cajan_00343, C.cajan_00368, C.cajan_00374, C.cajan_00376, C.cajan_00378, C.cajan_00448, C.cajan_00468, C.cajan_00483, C.cajan_00505, C.cajan_00533, C.cajan_00552, C.cajan_00555, C.cajan_00603,
C.cajan_00661, C.cajan_00677, C.cajan_00716, C.cajan_00779, C.cajan_00782, C.cajan_00827, C.cajan_00838, C.cajan_00853, C.cajan_00895, C.cajan_00971, C.cajan_00974, C.cajan_01095, C.cajan_01097, C.cajan_01152, C.cajan_01219, C.cajan_01227, C.cajan_01237, C.cajan_01282, C.cajan_01398, C.cajan_01432, C.cajan_01459, C.cajan_01461, C.cajan_01566, C.cajan_01575, C.cajan_01658,
C.cajan_01664, C.cajan_01665, C.cajan_01696, C.cajan_01915, C.cajan_01968, C.cajan_01974, C.cajan_01981, C.cajan_01989, C.cajan_02010, C.cajan_02036, C.cajan_02058, C.cajan_02109, C.cajan_02142, C.cajan_02226, C.cajan_02249, C.cajan_02322, C.cajan_02349, C.cajan_02443, C.cajan_02444, C.cajan_02456, C.cajan_02486, C.cajan_02514, C.cajan_02551, C.cajan_02552, C.cajan_02618,
C.cajan_02679, C.cajan_02736, C.cajan_02737, C.cajan_02744, C.cajan_02750, C.cajan_02762, C.cajan_02781, C.cajan_02800, C.cajan_02827, C.cajan_02865, C.cajan_02881, C.cajan_02883, C.cajan_02906, C.cajan_02907, C.cajan_02916, C.cajan_02931, C.cajan_03008, C.cajan_03069, C.cajan_03078, C.cajan_03205, C.cajan_03273, C.cajan_03279, C.cajan_03346, C.cajan_03368, C.cajan_03371,
C.cajan_03398, C.cajan_03400, C.cajan_03413, C.cajan_03418, C.cajan_03454, C.cajan_03457, C.cajan_03458, C.cajan_03501, C.cajan_03503, C.cajan_03504, C.cajan_03545, C.cajan_03582, C.cajan_03593, C.cajan_03648, C.cajan_03709, C.cajan_03826, C.cajan_03874, C.cajan_03921, C.cajan_03926, C.cajan_03954, C.cajan_03961, C.cajan_04089, C.cajan_04128, C.cajan_04189, C.cajan_04218,
C.cajan_04357, C.cajan_04402, C.cajan_04447, C.cajan_04456, C.cajan_04475, C.cajan_04479, C.cajan_04483, C.cajan_04498, C.cajan_04537, C.cajan_04560, C.cajan_04674, C.cajan_04712, C.cajan_04885, C.cajan_04893, C.cajan_04904, C.cajan_05039, C.cajan_05053, C.cajan_05191, C.cajan_05203, C.cajan_05227, C.cajan_05240, C.cajan_05315, C.cajan_05497, C.cajan_05528, C.cajan_05559,
C.cajan_05592, C.cajan_05603, C.cajan_05606, C.cajan_05633, C.cajan_05678, C.cajan_05679, C.cajan_05696, C.cajan_05700, C.cajan_05721, C.cajan_05741, C.cajan_05748, C.cajan_05749, C.cajan_05775, C.cajan_05836, C.cajan_05914, C.cajan_05965, C.cajan_05972, C.cajan_05977, C.cajan_05988, C.cajan_06002, C.cajan_06021, C.cajan_06023, C.cajan_06025, C.cajan_06081, C.cajan_06103,
C.cajan_06113, C.cajan_06145, C.cajan_06192, C.cajan_06276, C.cajan_06325, C.cajan_06371, C.cajan_06376, C.cajan_06394, C.cajan_06468, C.cajan_06472, C.cajan_06474, C.cajan_06650, C.cajan_06659, C.cajan_06683, C.cajan_06710, C.cajan_06725, C.cajan_06734, C.cajan_06831, C.cajan_06937, C.cajan_06942, C.cajan_06958, C.cajan_06973, C.cajan_06977, C.cajan_07027, C.cajan_07054,
C.cajan_07083, C.cajan_07085, C.cajan_07088, C.cajan_07094, C.cajan_07141, C.cajan_07156, C.cajan_07164, C.cajan_07206, C.cajan_07235, C.cajan_07248, C.cajan_07266, C.cajan_07289, C.cajan_07293, C.cajan_07303, C.cajan_07305, C.cajan_07375, C.cajan_07381, C.cajan_07382, C.cajan_07461, C.cajan_07477, C.cajan_07482, C.cajan_07496, C.cajan_07590, C.cajan_07599, C.cajan_07604,
C.cajan_07737, C.cajan_07741, C.cajan_07745, C.cajan_07816, C.cajan_07843, C.cajan_07858, C.cajan_07891, C.cajan_07896, C.cajan_07930, C.cajan_07963, C.cajan_07964, C.cajan_08029, C.cajan_08048, C.cajan_08252, C.cajan_08256, C.cajan_08281, C.cajan_08288, C.cajan_08298, C.cajan_08313, C.cajan_08361, C.cajan_08383, C.cajan_08481, C.cajan_08493, C.cajan_08503, C.cajan_08513,
C.cajan_08514, C.cajan_08516, C.cajan_08539, C.cajan_08548, C.cajan_08580, C.cajan_08589, C.cajan_08749, C.cajan_08816, C.cajan_08858, C.cajan_08880, C.cajan_08896, C.cajan_09043, C.cajan_09069, C.cajan_09072, C.cajan_09085, C.cajan_09090, C.cajan_09131, C.cajan_09178, C.cajan_09188, C.cajan_09212, C.cajan_09218, C.cajan_09263, C.cajan_09276, C.cajan_09300, C.cajan_09301,
C.cajan_09322, C.cajan_09343, C.cajan_09347, C.cajan_09378, C.cajan_09475, C.cajan_09501, C.cajan_09593, C.cajan_09628, C.cajan_09632, C.cajan_09699, C.cajan_09717, C.cajan_09729, C.cajan_09738, C.cajan_09751, C.cajan_09820, C.cajan_09822, C.cajan_09905, C.cajan_09925, C.cajan_09983, C.cajan_09985, C.cajan_10100, C.cajan_10156, C.cajan_10158, C.cajan_10231, C.cajan_10250,
C.cajan_10273, C.cajan_10397, C.cajan_10446, C.cajan_10447, C.cajan_10508, C.cajan_10554, C.cajan_10615, C.cajan_10721, C.cajan_10768, C.cajan_10815, C.cajan_10871, C.cajan_10892, C.cajan_10905, C.cajan_10927, C.cajan_10947, C.cajan_10960, C.cajan_10993, C.cajan_11040, C.cajan_11109, C.cajan_11122, C.cajan_11176, C.cajan_11179, C.cajan_11187, C.cajan_11220, C.cajan_11326,
C.cajan_11343, C.cajan_11425, C.cajan_11443, C.cajan_11487, C.cajan_11513, C.cajan_11550, C.cajan_11562, C.cajan_11567, C.cajan_11629, C.cajan_11688, C.cajan_11695, C.cajan_11699, C.cajan_11717, C.cajan_11722, C.cajan_11825, C.cajan_11868, C.cajan_11891, C.cajan_11915, C.cajan_11923, C.cajan_11999, C.cajan_12033, C.cajan_12056, C.cajan_12213, C.cajan_12227, C.cajan_12306,
C.cajan_12357, C.cajan_12426, C.cajan_12481, C.cajan_12486, C.cajan_12531, C.cajan_12559, C.cajan_12647, C.cajan_12666, C.cajan_12688, C.cajan_12751, C.cajan_12764, C.cajan_12845, C.cajan_12889, C.cajan_12949, C.cajan_13024, C.cajan_13039, C.cajan_13078, C.cajan_13102, C.cajan_13107, C.cajan_13190, C.cajan_13250, C.cajan_13263, C.cajan_13354, C.cajan_13399, C.cajan_13406,
C.cajan_13407, C.cajan_13422, C.cajan_13438, C.cajan_13505, C.cajan_13583, C.cajan_13606, C.cajan_13624, C.cajan_13685, C.cajan_13702, C.cajan_13718, C.cajan_13760, C.cajan_13809, C.cajan_13841, C.cajan_13843, C.cajan_13890, C.cajan_14044, C.cajan_14052, C.cajan_14055, C.cajan_14069, C.cajan_14108, C.cajan_14145, C.cajan_14181, C.cajan_14197, C.cajan_14245, C.cajan_14303,
C.cajan_14344, C.cajan_14406, C.cajan_14421, C.cajan_14425, C.cajan_14452, C.cajan_14473, C.cajan_14486, C.cajan_14490, C.cajan_14519, C.cajan_14594, C.cajan_14666, C.cajan_14680, C.cajan_14683, C.cajan_14737, C.cajan_14754, C.cajan_14779, C.cajan_14845, C.cajan_14874, C.cajan_14882, C.cajan_15030, C.cajan_15056, C.cajan_15088, C.cajan_15183, C.cajan_15250, C.cajan_15265,
C.cajan_15291, C.cajan_15330, C.cajan_15358, C.cajan_15507, C.cajan_15518, C.cajan_15522, C.cajan_15559, C.cajan_15601, C.cajan_15619, C.cajan_15656, C.cajan_15671, C.cajan_15687, C.cajan_15709, C.cajan_15755, C.cajan_15776, C.cajan_15789, C.cajan_15806, C.cajan_15831, C.cajan_15873, C.cajan_15881, C.cajan_15903, C.cajan_15936, C.cajan_15953, C.cajan_15965, C.cajan_15983,
C.cajan_15999, C.cajan_16107, C.cajan_16144, C.cajan_16174, C.cajan_16215, C.cajan_16255, C.cajan_16303, C.cajan_16307, C.cajan_16331, C.cajan_16340, C.cajan_16360, C.cajan_16370, C.cajan_16444, C.cajan_16448, C.cajan_16449, C.cajan_16450, C.cajan_16462, C.cajan_16475, C.cajan_16480, C.cajan_16522, C.cajan_16597, C.cajan_16624, C.cajan_16634, C.cajan_16641, C.cajan_16642,
C.cajan_16698, C.cajan_16720, C.cajan_16737, C.cajan_16742, C.cajan_16759, C.cajan_16955, C.cajan_16995, C.cajan_17014, C.cajan_17067, C.cajan_17083, C.cajan_17115, C.cajan_17160, C.cajan_17173, C.cajan_17211, C.cajan_17242, C.cajan_17247, C.cajan_17248, C.cajan_17439, C.cajan_17619, C.cajan_17620, C.cajan_17651, C.cajan_17686, C.cajan_17716, C.cajan_17733, C.cajan_17736,
C.cajan_17751, C.cajan_17841, C.cajan_17908, C.cajan_17935, C.cajan_17941, C.cajan_17974, C.cajan_17985, C.cajan_17994, C.cajan_18000, C.cajan_18017, C.cajan_18024, C.cajan_18118, C.cajan_18130, C.cajan_18179, C.cajan_18264, C.cajan_18267, C.cajan_18331, C.cajan_18377, C.cajan_18403, C.cajan_18414, C.cajan_18453, C.cajan_18479, C.cajan_18507, C.cajan_18512, C.cajan_18530,
C.cajan_18543, C.cajan_18555, C.cajan_18628, C.cajan_18633, C.cajan_18673, C.cajan_18680, C.cajan_18727, C.cajan_18768, C.cajan_18769, C.cajan_18796, C.cajan_18802, C.cajan_18831, C.cajan_18832, C.cajan_18874, C.cajan_18886, C.cajan_18892, C.cajan_18939, C.cajan_18998, C.cajan_19012, C.cajan_19029, C.cajan_19071, C.cajan_19166, C.cajan_19295, C.cajan_19330, C.cajan_19392,
C.cajan_19415, C.cajan_19462, C.cajan_19475, C.cajan_19520, C.cajan_19522, C.cajan_19543, C.cajan_19557, C.cajan_19634, C.cajan_19712, C.cajan_19721, C.cajan_19741, C.cajan_19773, C.cajan_19780, C.cajan_19803, C.cajan_19827, C.cajan_19877, C.cajan_19884, C.cajan_19893, C.cajan_19908, C.cajan_19943, C.cajan_20043, C.cajan_20095, C.cajan_20106, C.cajan_20120, C.cajan_20185,
C.cajan_20190, C.cajan_20191, C.cajan_20284, C.cajan_20326, C.cajan_20368, C.cajan_20420, C.cajan_20471, C.cajan_20472, C.cajan_20488, C.cajan_20512, C.cajan_20517, C.cajan_20637, C.cajan_20645, C.cajan_20683, C.cajan_20754, C.cajan_20779, C.cajan_20833, C.cajan_20874, C.cajan_20907, C.cajan_20910, C.cajan_20937, C.cajan_20945, C.cajan_20946, C.cajan_20993, C.cajan_21010,
C.cajan_21109, C.cajan_21119, C.cajan_21154, C.cajan_21173, C.cajan_21265, C.cajan_21266, C.cajan_21267, C.cajan_21268, C.cajan_21306, C.cajan_21312, C.cajan_21356, C.cajan_21360, C.cajan_21366, C.cajan_21436, C.cajan_21491, C.cajan_21496, C.cajan_21548, C.cajan_21675, C.cajan_21698, C.cajan_21746, C.cajan_21834, C.cajan_21848, C.cajan_21849, C.cajan_21878, C.cajan_21918,
C.cajan_21922, C.cajan_22046, C.cajan_22124, C.cajan_22185, C.cajan_22238, C.cajan_22365, C.cajan_22382, C.cajan_22386, C.cajan_22441, C.cajan_22487, C.cajan_22490, C.cajan_22515, C.cajan_22527, C.cajan_22532, C.cajan_22563, C.cajan_22610, C.cajan_22642, C.cajan_22654, C.cajan_22657, C.cajan_22677, C.cajan_22903, C.cajan_22904, C.cajan_22905, C.cajan_22917, C.cajan_22945,
C.cajan_22978, C.cajan_23015, C.cajan_23043, C.cajan_23126, C.cajan_23127, C.cajan_23161, C.cajan_23190, C.cajan_23337, C.cajan_23421, C.cajan_23442, C.cajan_23503, C.cajan_23507, C.cajan_23556, C.cajan_23571, C.cajan_23634, C.cajan_23647, C.cajan_23668, C.cajan_23677, C.cajan_23723, C.cajan_23761, C.cajan_23786, C.cajan_23787, C.cajan_23840, C.cajan_23878, C.cajan_23911,
C.cajan_23993, C.cajan_24003, C.cajan_24010, C.cajan_24011, C.cajan_24012, C.cajan_24067, C.cajan_24075, C.cajan_24227, C.cajan_24244, C.cajan_24271, C.cajan_24290, C.cajan_24291, C.cajan_24297, C.cajan_24338, C.cajan_24351, C.cajan_24367, C.cajan_24384, C.cajan_24458, C.cajan_24530, C.cajan_24544, C.cajan_24593, C.cajan_24613, C.cajan_24647, C.cajan_24670, C.cajan_24679,
C.cajan_24702, C.cajan_24735, C.cajan_24956, C.cajan_25000, C.cajan_25011, C.cajan_25063, C.cajan_25064, C.cajan_25072, C.cajan_25145, C.cajan_25176, C.cajan_25199, C.cajan_25241, C.cajan_25263, C.cajan_25290, C.cajan_25343, C.cajan_25423, C.cajan_25446, C.cajan_25496, C.cajan_25504, C.cajan_25585, C.cajan_25613, C.cajan_25674, C.cajan_25729, C.cajan_25734, C.cajan_25901,
C.cajan_25962, C.cajan_26106, C.cajan_26154, C.cajan_26186, C.cajan_26207, C.cajan_26227, C.cajan_26238, C.cajan_26259, C.cajan_26303, C.cajan_26324, C.cajan_26338, C.cajan_26412, C.cajan_26449, C.cajan_26572, C.cajan_26659, C.cajan_26698, C.cajan_26716, C.cajan_26737, C.cajan_26755, C.cajan_26757, C.cajan_26763, C.cajan_26821, C.cajan_26853, C.cajan_26861, C.cajan_26930,
C.cajan_26938, C.cajan_26978, C.cajan_27043, C.cajan_27079, C.cajan_27096, C.cajan_27137, C.cajan_27141, C.cajan_27189, C.cajan_27233, C.cajan_27236, C.cajan_27248, C.cajan_27266, C.cajan_27268, C.cajan_27311, C.cajan_27360, C.cajan_27438, C.cajan_27474, C.cajan_27495, C.cajan_27499, C.cajan_27615, C.cajan_27655, C.cajan_27698, C.cajan_27724, C.cajan_27754, C.cajan_27770,
C.cajan_27905, C.cajan_27954, C.cajan_27960, C.cajan_27981, C.cajan_28022, C.cajan_28053, C.cajan_28117, C.cajan_28125, C.cajan_28129, C.cajan_28266, C.cajan_28276, C.cajan_28324, C.cajan_28391, C.cajan_28553, C.cajan_28573, C.cajan_28596, C.cajan_28662, C.cajan_28668, C.cajan_28702, C.cajan_28740, C.cajan_28768, C.cajan_28774, C.cajan_28777, C.cajan_28781, C.cajan_28791,
C.cajan_28837, C.cajan_28838, C.cajan_28849, C.cajan_28855, C.cajan_28949, C.cajan_29067, C.cajan_29106, C.cajan_29155, C.cajan_29257, C.cajan_29311, C.cajan_29347, C.cajan_29418, C.cajan_29435, C.cajan_29446, C.cajan_29515, C.cajan_29547, C.cajan_29574, C.cajan_29646, C.cajan_29699, C.cajan_29702, C.cajan_29715, C.cajan_29743, C.cajan_29749, C.cajan_29750, C.cajan_29860,
C.cajan_29887, C.cajan_29959, C.cajan_30032, C.cajan_30033, C.cajan_30058, C.cajan_30069, C.cajan_30133, C.cajan_30181, C.cajan_30186, C.cajan_30208, C.cajan_30296, C.cajan_30322, C.cajan_30399, C.cajan_30424, C.cajan_30485, C.cajan_30492, C.cajan_30514, C.cajan_30542, C.cajan_30557, C.cajan_30562, C.cajan_30598, C.cajan_30599, C.cajan_30678, C.cajan_30717, C.cajan_30721,
C.cajan_30723, C.cajan_30731, C.cajan_30737, C.cajan_30865, C.cajan_30867, C.cajan_30872, C.cajan_30891, C.cajan_30899, C.cajan_30903, C.cajan_30925, C.cajan_30965, C.cajan_30970, C.cajan_30977, C.cajan_30983, C.cajan_31016, C.cajan_31075, C.cajan_31188, C.cajan_31193, C.cajan_31213, C.cajan_31260, C.cajan_31274, C.cajan_31281, C.cajan_31288, C.cajan_31309, C.cajan_31586,
C.cajan_31607, C.cajan_31618, C.cajan_31653, C.cajan_31668, C.cajan_31738, C.cajan_31760, C.cajan_31786, C.cajan_31792, C.cajan_31806, C.cajan_31826, C.cajan_31868, C.cajan_31875, C.cajan_31905, C.cajan_31913, C.cajan_31916, C.cajan_31970, C.cajan_32039, C.cajan_32044, C.cajan_32060, C.cajan_32083, C.cajan_32117, C.cajan_32150, C.cajan_32156, C.cajan_32170, C.cajan_32189,
C.cajan_32195, C.cajan_32234, C.cajan_32247, C.cajan_32253, C.cajan_32273, C.cajan_32381, C.cajan_32410, C.cajan_32505, C.cajan_32508, C.cajan_32575, C.cajan_32581, C.cajan_32630, C.cajan_32710, C.cajan_32721, C.cajan_32730, C.cajan_32731, C.cajan_32792, C.cajan_32861, C.cajan_32931, C.cajan_33082, C.cajan_33086, C.cajan_33160, C.cajan_33165, C.cajan_33209, C.cajan_33240,
C.cajan_33260, C.cajan_33268, C.cajan_33352, C.cajan_33404, C.cajan_33421, C.cajan_33423, C.cajan_33448, C.cajan_33461, C.cajan_33512, C.cajan_33522, C.cajan_33541, C.cajan_33557, C.cajan_33621, C.cajan_33705, C.cajan_33731, C.cajan_33743, C.cajan_33759, C.cajan_33764, C.cajan_33823, C.cajan_33845, C.cajan_33861, C.cajan_33870, C.cajan_33974, C.cajan_33999, C.cajan_34006,
C.cajan_34038, C.cajan_34052, C.cajan_34135, C.cajan_34153, C.cajan_34214, C.cajan_34219, C.cajan_34242, C.cajan_34243, C.cajan_34315, C.cajan_34348, C.cajan_34359, C.cajan_34385, C.cajan_34395, C.cajan_34439, C.cajan_34462, C.cajan_34504, C.cajan_34565, C.cajan_34584, C.cajan_34634, C.cajan_34674, C.cajan_34737, C.cajan_34741, C.cajan_34766, C.cajan_34775, C.cajan_34785,
C.cajan_34830, C.cajan_34871, C.cajan_34918, C.cajan_34927, C.cajan_34983, C.cajan_35097, C.cajan_35146, C.cajan_35178, C.cajan_35192, C.cajan_35202, C.cajan_35203, C.cajan_35213, C.cajan_35443, C.cajan_35467, C.cajan_35492, C.cajan_35611, C.cajan_35709, C.cajan_35722, C.cajan_35782, C.cajan_35804, C.cajan_35848, C.cajan_35885, C.cajan_35888, C.cajan_35901, C.cajan_35925,
C.cajan_36004, C.cajan_36073, C.cajan_36085, C.cajan_36180, C.cajan_36221, C.cajan_36313, C.cajan_36370, C.cajan_36403, C.cajan_36440, C.cajan_36446, C.cajan_36457, C.cajan_36466, C.cajan_36480, C.cajan_36481, C.cajan_36483, C.cajan_36535, C.cajan_36569, C.cajan_36585, C.cajan_36641, C.cajan_36644, C.cajan_36647, C.cajan_36692, C.cajan_36698, C.cajan_36731, C.cajan_36820,
C.cajan_36912, C.cajan_37034, C.cajan_37040, C.cajan_37108, C.cajan_37128, C.cajan_37152, C.cajan_37159, C.cajan_37164, C.cajan_37172, C.cajan_37178, C.cajan_37180, C.cajan_37195, C.cajan_37205, C.cajan_37206, C.cajan_37218, C.cajan_37229, C.cajan_37294, C.cajan_37335, C.cajan_37343, C.cajan_37364, C.cajan_37454, C.cajan_37502, C.cajan_37542, C.cajan_37703, C.cajan_37782,
C.cajan_37788, C.cajan_37846, C.cajan_37847, C.cajan_37935, C.cajan_37950, C.cajan_37965, C.cajan_37977, C.cajan_37987, C.cajan_37988, C.cajan_38011, C.cajan_38023, C.cajan_38049, C.cajan_38109, C.cajan_38114, C.cajan_38157, C.cajan_38168, C.cajan_38174, C.cajan_38178, C.cajan_38181, C.cajan_38205, C.cajan_38381, C.cajan_38409, C.cajan_38452, C.cajan_38460, C.cajan_38496,
C.cajan_38581, C.cajan_38600, C.cajan_38679, C.cajan_38800, C.cajan_38938, C.cajan_38953, C.cajan_38958, C.cajan_38959, C.cajan_38996, C.cajan_39010, C.cajan_39011, C.cajan_39076, C.cajan_39080, C.cajan_39083, C.cajan_39285, C.cajan_39358, C.cajan_39445, C.cajan_39447, C.cajan_39558, C.cajan_39604, C.cajan_39657, C.cajan_39658, C.cajan_39733, C.cajan_39746, C.cajan_39756,
C.cajan_39772, C.cajan_39936, C.cajan_39939, C.cajan_39955, C.cajan_39968, C.cajan_39990, C.cajan_40015, C.cajan_40063, C.cajan_40064, C.cajan_40065, C.cajan_40078, C.cajan_40117, C.cajan_40142, C.cajan_40145, C.cajan_40147, C.cajan_40148, C.cajan_40203, C.cajan_40232, C.cajan_40316, C.cajan_40341, C.cajan_40365, C.cajan_40382, C.cajan_40390, C.cajan_40405, C.cajan_40497,
C.cajan_40502, C.cajan_40540, C.cajan_40556, C.cajan_40595, C.cajan_40603, C.cajan_40630, C.cajan_40633, C.cajan_40737, C.cajan_40747, C.cajan_40794, C.cajan_40814, C.cajan_40883, C.cajan_40951, C.cajan_40980, C.cajan_41019, C.cajan_41022, C.cajan_41038, C.cajan_41039, C.cajan_41227, C.cajan_41280, C.cajan_41326, C.cajan_41340, C.cajan_41352, C.cajan_41437, C.cajan_41460,
C.cajan_41488, C.cajan_41607, C.cajan_41698, C.cajan_41785, C.cajan_41806, C.cajan_41856, C.cajan_41878, C.cajan_41880, C.cajan_41882, C.cajan_41888, C.cajan_41908, C.cajan_41969, C.cajan_41990, C.cajan_42004, C.cajan_42058, C.cajan_42087, C.cajan_42109, C.cajan_42197, C.cajan_42204, C.cajan_42267, C.cajan_42284, C.cajan_42310, C.cajan_42317, C.cajan_42383, C.cajan_42418,
C.cajan_42425, C.cajan_42444, C.cajan_42525, C.cajan_42557, C.cajan_42621, C.cajan_42651, C.cajan_42700, C.cajan_42701, C.cajan_42709, C.cajan_42770, C.cajan_42774, C.cajan_42779, C.cajan_42780, C.cajan_42809, C.cajan_42871, C.cajan_42929, C.cajan_42953, C.cajan_43024, C.cajan_43070, C.cajan_43074, C.cajan_43154, C.cajan_43183, C.cajan_43201, C.cajan_43346, C.cajan_43349,
C.cajan_43363, C.cajan_43429, C.cajan_43594, C.cajan_43599, C.cajan_43671, C.cajan_43757, C.cajan_43764, C.cajan_43766, C.cajan_43816, C.cajan_43820, C.cajan_43826, C.cajan_43827, C.cajan_43881, C.cajan_43974, C.cajan_43983, C.cajan_44006, C.cajan_44049, C.cajan_44057, C.cajan_44144, C.cajan_44148, C.cajan_44296, C.cajan_44407, C.cajan_44418, C.cajan_44424, C.cajan_44440,
C.cajan_44601, C.cajan_44756, C.cajan_44779, C.cajan_44833, C.cajan_44897, C.cajan_44959, C.cajan_45018, C.cajan_45061, C.cajan_45075, C.cajan_45112, C.cajan_45137, C.cajan_45152, C.cajan_45182, C.cajan_45215, C.cajan_45322, C.cajan_45323, C.cajan_45355, C.cajan_45358, C.cajan_45391, C.cajan_45440, C.cajan_45451, C.cajan_45458, C.cajan_45489, C.cajan_45525, C.cajan_45527,
C.cajan_45568, C.cajan_45599, C.cajan_45675, C.cajan_45726, C.cajan_46015, C.cajan_46030, C.cajan_46035, C.cajan_46050, C.cajan_46084, C.cajan_46150, C.cajan_46171, C.cajan_46367, C.cajan_46447, C.cajan_46505, C.cajan_46586, C.cajan_46657, C.cajan_46675, C.cajan_46690, C.cajan_46772, C.cajan_46787, C.cajan_46836, C.cajan_46842, C.cajan_46876, C.cajan_46924, C.cajan_46936,
C.cajan_46985, C.cajan_47021, C.cajan_47042, C.cajan_47083, C.cajan_47230, C.cajan_47320, C.cajan_47355, C.cajan_47429, C.cajan_47457, C.cajan_47477, C.cajan_47516, C.cajan_47587, C.cajan_47647, C.cajan_47687, C.cajan_47879, C.cajan_47959, C.cajan_47963, C.cajan_48066, C.cajan_48102, C.cajan_48277, C.cajan_48524, C.cajan_48657
